Cell wall organisation > cutin and suberin
Micromonas commoda, MapMan bin assignment (PLAZA 5.0)

Identifier: 21.9
Parent bin: Cell wall organisation
Child terms with annotated genes: Cell wall organisation > cutin and suberin > cuticular lipid formation (2)

Cell wall organisation > cutin and suberin > cuticular lipid formation (2):
MCO02G031 MCO04G170
